FAD biosynthesis in Weissella oryzae SG25

Class: Cofactor biosynthesis. Proteins placed by automatic annotation (unreviewed entries).

Sub-pathway: FAD from FMN
Step 1 of 1: FAD synthase (EC 2.7.7.2); riboflavin kinase (EC 2.7.1.26). Genes: WOSG25_021160 (A0A069CSA1)
  FMN + ATP + H(+) = FAD + diphosphate [RHEA:17237]
  riboflavin + ATP = FMN + ADP + H(+) [RHEA:14357]
